Acetyl-CoA biosynthesis in Urbifossiella limnaea

Class: Metabolic intermediate biosynthesis. Proteins placed by automatic annotation (unreviewed entries).

Sub-pathway: acetyl-CoA from acetate
Step 1 of 2: acetate kinase (EC 2.7.2.1). Genes: ackA (ETAA1_39690, A0A517XWZ1)
  acetate + ATP = acetyl phosphate + ADP [RHEA:11352]
